DTTP biosynthesis in Pseudomonas mosselii

Class: Pyrimidine metabolism. Proteins placed by automatic annotation (unreviewed entries).

Member: thymidylate synthase (EC 2.1.1.45). Genes: thyA (FEM01_10695, A0A5R8Z850)
  dUMP + (6R)-5,10-methylene-5,6,7,8-tetrahydrofolate = 7,8-dihydrofolate + dTMP [RHEA:12104]
